Organism: Helianthus annuus
Source: MapMan bin assignment (PLAZA 5.0)

Genes assigned to this bin (6):
HanXRQChr03g0061961 HanXRQChr03g0091081 HanXRQChr05g0137591 HanXRQChr10g0297731 HanXRQChr10g0303321 HanXRQChr13g0420181

MapMan bin: Protein biosynthesis > ribosome biogenesis > small ribosomal subunit (SSU) > SSU proteome > component RPS11
Identifier: 17.1.3.1.12
Parent bin: Protein biosynthesis > ribosome biogenesis > small ribosomal subunit (SSU) > SSU proteome
